Nitrogen metabolism - Argentina anserina (silverweed cinquefoil)
KEGG pathway aans00910
Organism: Argentina anserina (silverweed cinquefoil) (Eukaryotes > Plants > Eudicots > Rose family)
Genes are placed on KEGG's reference pathway by orthology. The organism may not use every step.
Only part of this genome's gene assignments is listed here.
Class: Metabolism > Energy metabolism

The biological process of the nitrogen cycle is a complex interplay among different microorganisms catalyzing different reactions, where nitrogen is found in various oxidation states ranging from +5 in nitrate to -3 in ammonia. The core nitrogen cycle involves four reduction pathways and two oxidation pathways. Nitrogen fixation is the process of reducing atmospheric molecular nitrogen to ammonia, a biologically useful reduced form incorporated into amino acids and other vital compounds. The ability of fixing atmospheric nitrogen by the nitrogenase enzyme complex is present in restricted prokaryotes (diazotrophs). The other reduction pathways are assimilatory nitrate reduction and dissimilatory nitrate reduction both for conversion to ammonia, and denitrification. Denitrification is a respiration in which nitrate or nitrite is reduced as a terminal electron acceptor under low oxygen or anoxic conditions, producing gaseous nitrogen compounds (N2, NO and N2O) to the atmosphere. The two oxidation pathways are nitrification and anaerobic ammonium oxidation (anammox). Nitrification is the oxidation of ammonia (NH3) with oxygen into nitrite followed by the oxidation of nitrite into nitrate. The first step is performed by ammonia-oxidizing microorganisms (e.g., Nitrosomonas and Nitrosococcus) and the second step by nitrite-oxidizing microorganisms (e.g., Nitrobacter). Anammox is a biochemical process of oxidizing ammonium (NH4+) into dinitrogen gas (N2) using nitrite as an electron acceptor. It occurs in the anammoxosome, a membrane bound compartment inside the cytoplasm, of anammox bacteria (e.g., Planctomycetes).

## Assimilatory nitrate reduction, nitrate => ammonia (module M00531, complete in this genome)
1) Nitrate => Nitrite. Nitrite + NAD+ + H2O <=> Nitrate + NADH + H+ (R00794, EC 1.7.1.1, 1.7.1.2). Catalysed by nitrate reductase (NAD(P)H): 126793649. Alternatively: Nitrite + NADP+ + H2O <=> Nitrate + NADPH + H+ (R00796, EC 1.7.1.2, 1.7.1.3). Catalysed by nitrate reductase (NAD(P)H): 126793649.
2) Nitrite => Ammonia. Reaction R00790 or R00787 or R00789.

## Further reactions
* L-Glutamine => L-Glutamate. 2 L-Glutamate + 2 Oxidized ferredoxin <=> L-Glutamine + 2-Oxoglutarate + 2 Reduced ferredoxin + 2 H+ (R00021, EC 1.4.7.1). Catalysed by glutamate synthase (ferredoxin): 126801042.
* L-Glutamate <=> Ammonia. L-Glutamate + NADP+ + H2O <=> 2-Oxoglutarate + Ammonia + NADPH + H+ (R00248, EC 1.4.1.4). Catalysed by glutamate dehydrogenase (NADP+): 126798912.
* L-Glutamine => L-Glutamate. 2 L-Glutamate + NAD+ <=> L-Glutamine + 2-Oxoglutarate + NADH + H+ (R00093, EC 1.4.1.14). Catalysed by glutamate synthase (NADH): 126803411.
* CO2 => HCO3-. HCO3- + H+ <=> CO2 + H2O (R10092, EC 4.2.1.1). Catalysed by carbonic anhydrase: 126798278; carbonic anhydrase: 126799210.
* HCO3- + Cyanate => Carbamate. Cyanate + H+ + HCO3- <=> CO2 + Carbamate (R03546, EC 4.2.1.104). Catalysed by cyanate lyase: 126789927.
* Formamide => Ammonia + Formate. Formamide + H2O <=> Formate + Ammonia (R00524, EC 3.5.1.49). Catalysed by formamidase: 126805049.

## Modules complete in this genome
* Assimilatory nitrate reduction, nitrate => ammonia (M00531)
